Organism: Eudyptes chrysocome. Proteins placed by automatic annotation (unreviewed entries).

Other members. Genes: PTS (FQV12_0011000, A0A8J4KPK8)

Pathway: tetrahydrobiopterin biosynthesis (cofactor biosynthesis) in Eudyptes chrysocome.
